Organism: Callithrix jacchus

Ligands in cell-cell communication lists:
BTC: listed by ConnectomeDB2025; inferred from the human pair; PMID 9312020
EGF: listed by ConnectomeDB2025; inferred from the human pair; PMID 12093292
ENSCJAG00000006614: listed by ConnectomeDB2025; inferred from the human pair; PMID 28440478
HBEGF: listed by ConnectomeDB2025; inferred from the human pair; PMID 8626392
L1CAM: listed by ConnectomeDB2025; inferred from the human pair; PMID 22815787
NRG1: listed by ConnectomeDB2025; inferred from the human pair; PMID 10214951, 10348342, 10995872, 11555649, 22891299, 24036211, 7514177, 7592681, 8702572, 9565587
NRG2: listed by ConnectomeDB2025; inferred from the human pair; PMID 9168114, 9168115
NRG3: listed by ConnectomeDB2025; inferred from the human pair; PMID 9772300
S100A4: listed by ConnectomeDB2025; inferred from the human pair; PMID 30083275

Receptor: ERBB3